ecModel_batch_curated (Yeast-Species-GEMs, ec_Tetrapisispora_blattae_GEM): Reactions with no subsystem (part 7 of 20)
Organism: Henningerozyma blattae
3507 reactions and 612 genes.

- H+ [extracellular] + AMP [extracellular] => AMP [cytoplasm] + H+ [cytoplasm]. AMP transport in/out via proton symport, no gene assigned. NOTES: added after the Biolog update (PR #149); seed:rxn05497;AMP_P Source
- H+ [extracellular] + CMP [extracellular] => CMP [cytoplasm] + H+ [cytoplasm]. CMP transport in/out via proton symport, no gene assigned. NOTES: added after the Biolog update (PR #149); seed:rxn05525;CMP_P Source
- H+ + phenylacetic acid => 4-hydroxyphenyl acetate in the cytoplasm. R06790, no gene assigned. NOTES: metabolites observed in metabolomics data (PR #156)
- 3-methyl-2-oxobutanoate => 3-hydroxy-3-methyl-2-oxobutanoate in the cytoplasm. Dihydroxy-acid dehydratase, mitochondrial, no gene assigned. NOTES: metabolites observed in metabolomics data (PR #156)
- NADPH + 2-acetyllactic acid => H+ + NADP(+) + 3-hydroxy-3-methyl-2-oxobutanoate in the cytoplasm. Ketol-acid reductoisomerase, mitochondrial, no gene assigned. NOTES: metabolites observed in metabolomics data (PR #156)
- sucrose + stachyose => 2 raffinose in the cytoplasm. stachyose synthase (EC 2.4.1.-), no gene assigned. NOTES: metabolites observed in metabolomics data (PR #156)
- phosphate [cytoplasm] => phosphate [Golgi]. phosphate transport, no gene assigned. NOTES: added after Gapfilling (PR #185); MNXR102871
- UDP [cytoplasm] => UDP [Golgi]. UDP transport, no gene assigned. NOTES: added after Gapfilling (PR #185); MNXR105076
- UDP [cytoplasm] => UDP [nucleus]. UDP transport, no gene assigned. NOTES: added after Gapfilling (PR #185); MNXR105076
- ATP [cytoplasm] + ADP [vacuole] => ADP [cytoplasm] + ATP [vacuole]. ATP transport (EC 2.7.4.6), no gene assigned. NOTES: added after Gapfilling (PR #185); MNXR96123
- ATP [cytoplasm] + ADP [endoplasmic reticulum membrane] => ADP [cytoplasm] + ATP [endoplasmic reticulum membrane]. ATP transport (EC 2.7.4.6), no gene assigned. NOTES: added after Gapfilling (PR #185); MNXR96123
- H2O + NAD + all-trans-retinal => 2 H+ + NADH + all-trans-retinoate in the cytoplasm. retinal:D+ oxidoreductase (EC 1.2.1.36), encoded by I2GZS9_TETBL.
- ATP [cytoplasm] + glutathione [extracellular] + H2O [cytoplasm] => ADP [cytoplasm] + glutathione [cytoplasm] + H+ [cytoplasm] + phosphate [cytoplasm]. MNXR100447, encoded by I2H0C2_TETBL.
- ATP [cytoplasm] + glutathione [cytoplasm] + H2O [cytoplasm] => ADP [cytoplasm] + glutathione [vacuole] + H+ [cytoplasm] + phosphate [cytoplasm]. reduced glutathione via ABC system, encoded by I2GWH4_TETBL or I2H231_TETBL or I2H6L6_TETBL or I2H299_TETBL or I2GVM6_TETBL.
- glutathione [vacuole] => glutathione [cytoplasm]. glutathione transport (reversible), encoded by I2GWH4_TETBL or I2H231_TETBL or I2H6L6_TETBL or I2H299_TETBL or I2GVM6_TETBL.
- glutathione [cytoplasm] => glutathione [vacuole]. glutathione transport, encoded by I2GWH4_TETBL or I2H231_TETBL or I2H6L6_TETBL or I2H299_TETBL or I2GVM6_TETBL.
- glutathione + RX => HX + R-S-glutathione in the cytoplasm. Glutathione S-transferase 1 (EC 2.5.1.18) (GST-I), encoded by I2H6Y7_TETBL. NOTES: added after new annotation (PR #142)
- HX + R-S-glutathione => glutathione + RX in the cytoplasm. Glutathione S-transferase 1 (EC 2.5.1.18) (GST-I) (reversible), encoded by I2H6Y7_TETBL. NOTES: added after new annotation (PR #142)
- 2 glutathione + dehydroascorbate => glutathione disulfide + ascorbate in the cytoplasm. glutathione:dehydroascorbate oxidoreductase (EC 2.5.1.18, 1.8.5.1), encoded by I2H6Y7_TETBL. NOTES: added after new annotation (PR #142)
- glutathione disulfide + ascorbate => 2 glutathione + dehydroascorbate in the cytoplasm. glutathione:dehydroascorbate oxidoreductase (reversible) (EC 2.5.1.18, 1.8.5.1), encoded by I2H6Y7_TETBL. NOTES: added after new annotation (PR #142)
- glutathione [cytoplasm] => glutathione [endoplasmic reticulum]. glutathione transport, no gene assigned. NOTES: added after Gapfilling (PR #185); MNXR100449
- glutathione [endoplasmic reticulum] => glutathione [cytoplasm]. glutathione transport (reversible), no gene assigned. NOTES: added after Gapfilling (PR #185); MNXR100449
- glutathione + 1.1111e-07 prot_I2H520 => L-cysteinylglycine + 5-oxo-L-proline in the cytoplasm. Glutathione-specific gamma-glutamylcyclotransferase (Gamma-GCG) (EC 4.3.2.-) (No1), encoded by I2H520_TETBL.
- ATP + 2 H2O + 5-oxo-L-proline => ADP + H+ + L-glutamate + phosphate in the cytoplasm. 5-oxo-L-proline amidohydrolase (ATP-hydrolysing) (EC 3.5.2.9), encoded by I2GUR1_TETBL. NOTES: added after new annotation (PR #142)
- ATP + D-erythrulose => ADP + H+ + D-erythrulose 4-phosphate in the cytoplasm. ATP:D-erythrulose 4-phosphotransferase (EC 2.7.1.210), encoded by I2GZA6_TETBL. NOTES: added after Gapfilling;
- Nitrite [extracellular] => Nitrite [cytoplasm]. nitrite transport via diffusion (extracellular to periplasm), no gene assigned. NOTES: added after Gapfilling;
- 2 hydrogen peroxide => 2 H2O + oxygen in the cytoplasm. catalase (EC 1.11.1.6), encoded by I2GUP3_TETBL. NOTES: added after Gapfilling;
- ADP [mitochondrion] + ATP [cytoplasm] => ADP [cytoplasm] + ATP [mitochondrion]. ADP/ATP transporter (reversible), encoded by I2H7E0_TETBL.
- ammonium [cytoplasm] => ammonium [extracellular]. ammonia transport (reversible), encoded by I2GVA8_TETBL or I2H1E1_TETBL or I2GXT7_TETBL.
- H+ [cytoplasm] + phosphate [cytoplasm] => H+ [extracellular] + phosphate [extracellular]. phosphate transport (reversible), encoded by I2GYD4_TETBL or I2H9K7_TETBL or I2H6V7_TETBL or I2H1Z6_TETBL.
- H+ [cytoplasm] + sodium [extracellular] => H+ [extracellular] + sodium [cytoplasm]. sodium proton antiporter (reversible), encoded by I2GVQ2_TETBL or I2H7Q4_TETBL or I2H4P2_TETBL.
- H2O [cytoplasm] => H2O [extracellular]. water diffusion (reversible), encoded by I2H8R6_TETBL or I2H7Z0_TETBL.
- ADP [nucleus] => ADP [cytoplasm]. ADP transport (reversible), no gene assigned.
- ADP [endoplasmic reticulum] => ADP [cytoplasm]. ADP transport (reversible), no gene assigned.
- AMP [cytoplasm] => AMP [nucleus]. AMP transport (reversible), no gene assigned.
- ATP [nucleus] => ATP [cytoplasm]. ATP diffusion (reversible), no gene assigned.
- ATP [endoplasmic reticulum] => ATP [cytoplasm]. ATP transport (reversible), no gene assigned.
- CO2 [endoplasmic reticulum] => CO2 [cytoplasm]. CO2 transport (reversible), no gene assigned.
- CO2 [cytoplasm] => CO2 [nucleus]. CO2 transport (reversible), no gene assigned.
- CO2 [peroxisome] => CO2 [cytoplasm]. CO2 transport (reversible), no gene assigned.
- CO2 [mitochondrion] => CO2 [cytoplasm]. CO2 transport (reversible), no gene assigned.
- CO2 [extracellular] => CO2 [cytoplasm]. CO2 transport (reversible), no gene assigned.
- CoA [endoplasmic reticulum] => CoA [cytoplasm]. coenzyme A transport (reversible), no gene assigned.
- CoA [nucleus] => CoA [cytoplasm]. coenzyme A transport (reversible), no gene assigned.
- CoA [cytoplasm] => CoA [peroxisome]. coenzyme A transport (reversible), no gene assigned.
- diphosphate [peroxisome] => diphosphate [cytoplasm]. diphosphate transport (reversible), no gene assigned.
- GDP [cytoplasm] => GDP [Golgi]. GDP transport (reversible), no gene assigned.
- GDP [nucleus] => GDP [cytoplasm]. GDP transport (reversible), no gene assigned.
- H+ [endoplasmic reticulum] => H+ [cytoplasm]. H+ diffusion (reversible), no gene assigned.
- H+ [Golgi] => H+ [cytoplasm]. H+ diffusion (reversible), no gene assigned.
- H+ [lipid particle] => H+ [cytoplasm]. H+ diffusion (reversible), no gene assigned.
- H+ [nucleus] => H+ [cytoplasm]. H+ diffusion (reversible), no gene assigned.
- H+ [peroxisome] => H+ [cytoplasm]. H+ diffusion (reversible), no gene assigned.
- H+ [vacuole] => H+ [cytoplasm]. H+ diffusion (reversible), no gene assigned.
- hydrogen peroxide [nucleus] => hydrogen peroxide [cytoplasm]. hydrogen peroxide transport (reversible), no gene assigned.
- NADPH [endoplasmic reticulum] => NADPH [cytoplasm]. NADPH transport (reversible), no gene assigned.
- ammonium [mitochondrion] => ammonium [cytoplasm]. NH3 transport (reversible), no gene assigned.
- oxygen [endoplasmic reticulum] => oxygen [cytoplasm]. O2 transport (reversible), no gene assigned.
- oxygen [mitochondrion] => oxygen [cytoplasm]. O2 transport (reversible), no gene assigned.
- oxygen [cytoplasm] => oxygen [extracellular]. O2 transport (reversible), no gene assigned.
- oxygen [peroxisome] => oxygen [cytoplasm]. O2 transport (reversible), no gene assigned.
- phosphate [vacuole] => phosphate [cytoplasm]. phosphate transport (reversible), encoded by I2H9K7_TETBL or I2H6V7_TETBL or I2H1Z6_TETBL.
- diphosphate [mitochondrion] => diphosphate [cytoplasm]. pyrophosphate transport (reversible), no gene assigned.
- H2O [endoplasmic reticulum] => H2O [cytoplasm]. water diffusion (reversible), encoded by I2H8R6_TETBL or I2H7Z0_TETBL.
- H2O [Golgi] => H2O [cytoplasm]. water diffusion (reversible), no gene assigned.
- H2O [mitochondrion] => H2O [cytoplasm]. water diffusion (reversible), no gene assigned.
- H2O [nucleus] => H2O [cytoplasm]. water diffusion (reversible), no gene assigned.
- H2O [peroxisome] => H2O [cytoplasm]. water diffusion (reversible), no gene assigned.
- H2O [vacuole] => H2O [cytoplasm]. water diffusion (reversible), no gene assigned.
- CoA [lipid particle] => CoA [cytoplasm]. coenzyme A: cytoplasm to LP (reversible), no gene assigned.
- H+ [endoplasmic reticulum membrane] => H+ [cytoplasm]. H+ transport, cytoplasm-ER membrane (reversible), no gene assigned.
- H2O [endoplasmic reticulum membrane] => H2O [cytoplasm]. H2O transport, cytoplasm-ER membrane (reversible), encoded by I2H8R6_TETBL or I2H7Z0_TETBL.
- CO2 [endoplasmic reticulum membrane] => CO2 [cytoplasm]. CO2 transport, cytoplasm-ER membrane (reversible), no gene assigned.
- CoA [endoplasmic reticulum membrane] => CoA [cytoplasm]. coenzyme A transport, cytoplasm-ER membrane (reversible), no gene assigned.
- NADPH [endoplasmic reticulum membrane] => NADPH [cytoplasm]. NADPH transport, cytoplasm-ER membrane (reversible), no gene assigned.
- oxygen [endoplasmic reticulum membrane] => oxygen [cytoplasm]. O2 transport, cytoplasm-ER membrane (reversible), no gene assigned.
- NADH [endoplasmic reticulum membrane] => NADH [cytoplasm]. NADH transport, cytoplasm-ER membrane (reversible), no gene assigned.
- NAD [endoplasmic reticulum membrane] => NAD [cytoplasm]. NAD transport, cytoplasm-ER membrane (reversible), no gene assigned.
- diphosphate [endoplasmic reticulum membrane] => diphosphate [cytoplasm]. diphosphate transport, cytoplasm-ER membrane (reversible), no gene assigned.
- phosphate [endoplasmic reticulum membrane] => phosphate [cytoplasm]. phosphate transport, cytoplasm-ER membrane (reversible), no gene assigned.
- CMP [endoplasmic reticulum membrane] => CMP [cytoplasm]. CMP transport, cytoplasm-ER membrane (reversible), no gene assigned.
- ATP [endoplasmic reticulum membrane] => ATP [cytoplasm]. ATP transport, cytoplasm-ER membrane (reversible), no gene assigned.
- AMP [endoplasmic reticulum membrane] => AMP [cytoplasm]. AMP transport, cytoplasm-ER membrane (reversible), no gene assigned.
- NADPH [lipid particle] => NADPH [cytoplasm]. NADPH transport, cytoplasm-lipid particle (reversible), no gene assigned.
- ATP [lipid particle] => ATP [cytoplasm]. ATP transport, cytoplasm-lipid particle (reversible), no gene assigned.
- AMP [lipid particle] => AMP [cytoplasm]. AMP transport, cytoplasm-lipid particle (reversible), no gene assigned.
- diphosphate [lipid particle] => diphosphate [cytoplasm]. diphosphate transport, cytoplasm-lipid particle (reversible), no gene assigned.
- H2O [lipid particle] => H2O [cytoplasm]. H2O transport, cytoplasm-lipid particle (reversible), no gene assigned.
- ATP [cell envelope] => ATP [cytoplasm]. ATP transport, cytoplasm-cell envelope (reversible), no gene assigned.
- ADP [cell envelope] => ADP [cytoplasm]. ADP transport, cytoplasm-cell envelope (reversible), no gene assigned.
- H+ [cell envelope] => H+ [cytoplasm]. H+ transport, cytoplasm-cell envelope (reversible), no gene assigned.
- H2O [cell envelope] => H2O [cytoplasm]. H2O transport, cytoplasm-cell envelope (reversible), encoded by I2H8R6_TETBL or I2H7Z0_TETBL.
- phosphate [cell envelope] => phosphate [cytoplasm]. phosphate transport, cytoplasm-cell envelope (reversible), encoded by I2GYD4_TETBL or I2H9K7_TETBL or I2H6V7_TETBL or I2H1Z6_TETBL.
- H2O [vacuolar membrane] => H2O [cytoplasm]. H2O transport, cytoplasm-vacuolar membrane (reversible), no gene assigned.
- phosphate [vacuolar membrane] => phosphate [cytoplasm]. phosphate transport, cytoplasm-vacuolar membrane (reversible), encoded by I2H9K7_TETBL or I2H6V7_TETBL or I2H1Z6_TETBL.
- H+ [vacuolar membrane] => H+ [cytoplasm]. H+ transport, cytoplasm-vacuolar membrane (reversible), no gene assigned.
- ATP [vacuolar membrane] => ATP [cytoplasm]. ATP transport, cytoplasm-vacuolar membrane (reversible), no gene assigned.
- ADP [vacuolar membrane] => ADP [cytoplasm]. ADP transport, cytoplasm-vacuolar membrane (reversible), no gene assigned.
- CO2 [vacuolar membrane] => CO2 [cytoplasm]. carbon dioxide transport, cytoplasm-vacuolar membrane (reversible), no gene assigned.
- H2O [Golgi membrane] => H2O [cytoplasm]. H2O transport, cytoplasm-Golgi membrane (reversible), no gene assigned.
- phosphate [Golgi membrane] => phosphate [cytoplasm]. phosphate transport, cytoplasm-Golgi membrane (reversible), no gene assigned.
- H+ [Golgi membrane] => H+ [cytoplasm]. H+ transport, cytoplasm-Golgi membrane (reversible), no gene assigned.
- CO2 [Golgi membrane] => CO2 [cytoplasm]. carbon dioxide transport, cytoplasm-Golgi membrane (reversible), no gene assigned.
- ATP [Golgi membrane] => ATP [cytoplasm]. ATP transport, cytoplasm-Golgi membrane (reversible), no gene assigned.
- ADP [Golgi membrane] => ADP [cytoplasm]. ADP transport, cytoplasm-Golgi membrane (reversible), no gene assigned.
- H2O [mitochondrial membrane] => H2O [cytoplasm]. H2O transport, cytoplasm-mitochondrial membrane (reversible), no gene assigned.
- CO2 [mitochondrial membrane] => CO2 [cytoplasm]. carbon dioxide transport, cytoplasm-mitochondrial membrane (reversible), no gene assigned.
- CoA [cytoplasm] => CoA [mitochondrial membrane]. coenzyme A transport, mitochondrial membrane-cytoplasm (reversible), encoded by I2GZB5_TETBL.
- H+ [mitochondrial membrane] => H+ [mitochondrion]. H+ transport, mitochondrion-mitochondrial membrane (reversible), no gene assigned.
- CMP [mitochondrial membrane] => CMP [mitochondrion]. CMP transport, mitochondrion-mitochondrial membrane (reversible), encoded by I2GYU1_TETBL.
- phosphate [mitochondrial membrane] => phosphate [mitochondrion]. phosphate transport, mitochondrion-mitochondrial membrane (reversible), encoded by I2H3G1_TETBL or I2H3A4_TETBL or I2GW71_TETBL.
- diphosphate [mitochondrial membrane] => diphosphate [mitochondrion]. diphosphate transport, mitochondrion-mitochondrial membrane (reversible), no gene assigned.
- diphosphate [cytoplasm] + 2 H+ [cytoplasm] => 2 H+ [extracellular] + diphosphate [extracellular]. Pyrophosphate transport in via proton symport (reversible), no gene assigned. NOTES: added after the Biolog update (PR #149); seed:rxn11395;diphosphate_P Source
- AMP [cytoplasm] + H+ [cytoplasm] => H+ [extracellular] + AMP [extracellular]. AMP transport in/out via proton symport (reversible), no gene assigned. NOTES: added after the Biolog update (PR #149); seed:rxn05497;AMP_P Source
- CMP [cytoplasm] + H+ [cytoplasm] => H+ [extracellular] + CMP [extracellular]. CMP transport in/out via proton symport (reversible), no gene assigned. NOTES: added after the Biolog update (PR #149); seed:rxn05525;CMP_P Source
- phosphate [Golgi] => phosphate [cytoplasm]. phosphate transport (reversible), no gene assigned. NOTES: added after Gapfilling (PR #185); MNXR102871
- UDP [Golgi] => UDP [cytoplasm]. UDP transport (reversible), no gene assigned. NOTES: added after Gapfilling (PR #185); MNXR105076
- UDP [nucleus] => UDP [cytoplasm]. UDP transport (reversible), no gene assigned. NOTES: added after Gapfilling (PR #185); MNXR105076
- ADP [cytoplasm] + ATP [vacuole] => ATP [cytoplasm] + ADP [vacuole]. ATP transport (reversible) (EC 2.7.4.6), no gene assigned. NOTES: added after Gapfilling (PR #185); MNXR96123
- ADP [cytoplasm] + ATP [endoplasmic reticulum membrane] => ATP [cytoplasm] + ADP [endoplasmic reticulum membrane]. ATP transport (reversible) (EC 2.7.4.6), no gene assigned. NOTES: added after Gapfilling (PR #185); MNXR96123
- heme o + NADH + oxygen => pmet_r_0530 in the mitochondrion. heme O monooxygenase (arm), encoded by I2GX05_TETBL or (I2GVB7_TETBL and I2H6W6_TETBL).
- pmet_r_0530 [mitochondrion] + 1.3643e-05 prot_I2GX05 [cytoplasm] => H2O [mitochondrion] + heme a [mitochondrion] + NAD [mitochondrion]. heme O monooxygenase (No1), encoded by I2GX05_TETBL.
- heme a [mitochondrion] => heme a [cytoplasm]. heme a transport, no gene assigned.
- heme a [cytoplasm] => heme a [mitochondrion]. heme a transport (reversible), no gene assigned.
- 1.3643e-05 prot_I2H6W6 [cytoplasm] + 1.3643e-05 prot_I2GVB7 [cytoplasm] + pmet_r_0530 [mitochondrion] => H2O [mitochondrion] + heme a [mitochondrion] + NAD [mitochondrion]. heme O monooxygenase (No2), encoded by I2GVB7_TETBL and I2H6W6_TETBL.
- H+ + 2 phosphate => pmet_r_4333_REV in the cytoplasm. Polyphosphate phosphohydrolase (reversible) (arm), encoded by I2H590_TETBL or I2H4P7_TETBL.
- 1.8057e-09 prot_I2H590 + pmet_r_4333_REV => H2O + polyphosphate in the cytoplasm. Polyphosphate phosphohydrolase (reversible) (No1), encoded by I2H590_TETBL.
- H2O + polyphosphate => pmet_r_4333 in the cytoplasm. Polyphosphate phosphohydrolase (arm), encoded by I2H590_TETBL or I2H4P7_TETBL.
- pmet_r_4333 + 1.8057e-09 prot_I2H590 => H+ + 2 phosphate in the cytoplasm. Polyphosphate phosphohydrolase (No1), encoded by I2H590_TETBL.
- pmet_r_4333 + 1.8057e-09 prot_I2H4P7 => H+ + 2 phosphate in the cytoplasm. Polyphosphate phosphohydrolase (No2), encoded by I2H4P7_TETBL.
- 1.8057e-09 prot_I2H4P7 + pmet_r_4333_REV => H2O + polyphosphate in the cytoplasm. Polyphosphate phosphohydrolase (reversible) (No2), encoded by I2H4P7_TETBL.
- 54.6881 prot_pool => prot_I2GUL4 in the cytoplasm. draw_prot_I2GUL4, encoded by I2GUL4_TETBL.
- 38.9452 prot_pool => prot_I2GUR9 in the cytoplasm. draw_prot_I2GUR9, encoded by I2GUR9_TETBL.
- 16.9051 prot_pool => prot_I2GUT2 in the cytoplasm. draw_prot_I2GUT2, encoded by I2GUT2_TETBL.
- 58.375 prot_pool => prot_I2GUZ1 in the cytoplasm. draw_prot_I2GUZ1, encoded by I2GUZ1_TETBL.
- 40.5761 prot_pool => prot_I2GUZ4 in the cytoplasm. draw_prot_I2GUZ4, encoded by I2GUZ4_TETBL.
- 21.6096 prot_pool => prot_I2GV13 in the cytoplasm. draw_prot_I2GV13, encoded by I2GV13_TETBL.
- ATP + D-gluconate + 2.924e-05 prot_I2GV13 => 6-phospho-D-gluconate + ADP + H+ in the cytoplasm. ATP:D-Gluconate 6-phosphotransferase (No1), encoded by I2GV13_TETBL.
- 6-phospho-D-gluconate + ADP + H+ => ATP + D-gluconate in the cytoplasm. ATP:D-Gluconate 6-phosphotransferase (EC 2.7.1.12), no gene assigned. NOTES: metabolites observed in metabolomics data (PR #156)
- 6-phospho-D-gluconate => phosphate + D-gluconate in the cytoplasm. 6-phosphogluconate phosphatase (EC 3.1.3.-, 3.1.3.2, 3.1.3.29), no gene assigned. NOTES: metabolites observed in metabolomics data (PR #156)
- 6-phospho-D-gluconate [cytoplasm] + H+ [cytoplasm] => H+ [extracellular] + 6-phospho-D-gluconate [extracellular]. 6-Phospho-D-gluconate transport in/out via proton symport (reversible), no gene assigned. NOTES: added after the Biolog update (PR #149); seed:rxn05482;6-phospho-D-gluconate_P Source
- H+ [extracellular] + 6-phospho-D-gluconate [extracellular] => 6-phospho-D-gluconate [cytoplasm] + H+ [cytoplasm]. 6-Phospho-D-gluconate transport in/out via proton symport, no gene assigned. NOTES: added after the Biolog update (PR #149); seed:rxn05482;6-phospho-D-gluconate_P Source
- 38.8787 prot_pool => prot_I2GV31 in the cytoplasm. draw_prot_I2GV31, encoded by I2GV31_TETBL.
- 62.308 prot_pool => prot_I2GVB5 in the cytoplasm. draw_prot_I2GVB5, encoded by I2GVB5_TETBL.
- 57.4599 prot_pool => prot_I2GVB7 in the cytoplasm. draw_prot_I2GVB7, encoded by I2GVB7_TETBL.
- pmet_r_0043 + 1.3643e-05 prot_I2GVB7 => 3-hexaprenyl-4,5-dihydroxybenzoic acid in the cytoplasm. 3-hexaprenyl-4,5-dihydroxybenzoate hydroxylase (No2), encoded by I2GVB7_TETBL.
- 3-hexaprenyl-4,5-dihydroxybenzoic acid [cytoplasm] => 3-hexaprenyl-4,5-dihydroxybenzoic acid [mitochondrion]. 3-hexaprenyl-4,5-dihydroxybenzoate transport, no gene assigned.
- 3-hexaprenyl-4,5-dihydroxybenzoic acid [mitochondrion] => 3-hexaprenyl-4,5-dihydroxybenzoic acid [cytoplasm]. 3-hexaprenyl-4,5-dihydroxybenzoate transport (reversible), no gene assigned.
- 28.0451 prot_pool => prot_I2GVC2 in the cytoplasm. draw_prot_I2GVC2, encoded by I2GVC2_TETBL.
- 34.71 prot_pool => prot_I2GVF4 in the cytoplasm. draw_prot_I2GVF4, encoded by I2GVF4_TETBL.
- 85.3669 prot_pool => prot_I2GVG0 in the cytoplasm. draw_prot_I2GVG0, encoded by I2GVG0_TETBL.
- 10.9802 prot_pool => prot_I2GVG6 in the cytoplasm. draw_prot_I2GVG6, encoded by I2GVG6_TETBL.
- 70.394 prot_pool => prot_I2GVT6 in the cytoplasm. draw_prot_I2GVT6, encoded by I2GVT6_TETBL.
- 54.567 prot_pool => prot_I2GVU3 in the cytoplasm. draw_prot_I2GVU3, encoded by I2GVU3_TETBL.
- 106.274 prot_pool => prot_I2GVV0 in the cytoplasm. draw_prot_I2GVV0, encoded by I2GVV0_TETBL.
- 154.992 prot_pool => prot_I2GVV4 in the cytoplasm. draw_prot_I2GVV4, encoded by I2GVV4_TETBL.
- pmet_r_3821 [Golgi membrane] + 1.0288e-10 prot_I2GVV4 [cytoplasm] => phosphatidylethanolamine (1-16:0, 2-16:1) [endoplasmic reticulum membrane]. phosphatidylethanolamine (1-16:0, 2-16:1) transport, Golgi membrane-ER membrane (No1), encoded by I2GVV4_TETBL.
- phosphatidylethanolamine (1-16:0, 2-16:1) [endoplasmic reticulum membrane] => 0.689954 phosphatidylethanolamine backbone [endoplasmic reticulum membrane] + 0.256429 C16:0 chain [cytoplasm] + 0.254413 C16:1 chain [cytoplasm]. phosphatidylethanolamine (1-16:0, 2-16:1) [endoplasmic reticulum membrane] SLIME rxn, no gene assigned. NOTES: pseudo-reaction part of the SLIMEr formalism (PR #112); units in mg/gDWh
- phosphatidylethanolamine backbone [endoplasmic reticulum membrane] => phosphatidylethanolamine backbone [cytoplasm]. phosphatidylethanolamine transport, ER membrane-cytoplasm, no gene assigned. NOTES: pseudo-reaction part of the SLIMEr formalism (PR #112); units in mg/gDWh
- phosphatidylethanolamine backbone [cytoplasm] => phosphatidylethanolamine backbone [endoplasmic reticulum membrane]. phosphatidylethanolamine transport, ER membrane-cytoplasm (reversible), no gene assigned. NOTES: pseudo-reaction part of the SLIMEr formalism (PR #112); units in mg/gDWh
- phosphatidylethanolamine (1-16:0, 2-16:1) [endoplasmic reticulum membrane] => phosphatidylethanolamine (1-16:0, 2-16:1) [lipid particle]. phosphatidylethanolamine (1-16:0, 2-16:1) transport, ER membrane-lipid particle, no gene assigned.
- phosphatidylethanolamine (1-16:0, 2-16:1) [lipid particle] => phosphatidylethanolamine (1-16:0, 2-16:1) [endoplasmic reticulum membrane]. phosphatidylethanolamine (1-16:0, 2-16:1) transport, ER membrane-lipid particle (reversible), no gene assigned.
- phosphatidylethanolamine (1-16:0, 2-16:1) [endoplasmic reticulum membrane] => phosphatidylethanolamine (1-16:0, 2-16:1) [mitochondrial membrane]. phosphatidylethanolamine (1-16:0, 2-16:1) transport, mitochondrial membrane-ER membrane (reversible), no gene assigned.
- phosphatidylethanolamine (1-16:0, 2-16:1) [mitochondrial membrane] => phosphatidylethanolamine (1-16:0, 2-16:1) [endoplasmic reticulum membrane]. phosphatidylethanolamine (1-16:0, 2-16:1) transport, mitochondrial membrane-ER membrane, no gene assigned.
- phosphatidylethanolamine (1-16:0, 2-16:1) [endoplasmic reticulum membrane] => phosphatidylethanolamine (1-16:0, 2-16:1) [vacuolar membrane]. phosphatidylethanolamine (1-16:0, 2-16:1) transport, vacuolar membrane-ER membrane (reversible), no gene assigned.
- phosphatidylethanolamine (1-16:0, 2-16:1) [vacuolar membrane] => phosphatidylethanolamine (1-16:0, 2-16:1) [endoplasmic reticulum membrane]. phosphatidylethanolamine (1-16:0, 2-16:1) transport, vacuolar membrane-ER membrane, no gene assigned.
- phosphatidylethanolamine (1-16:0, 2-16:1) => pmet_r_3885 in the endoplasmic reticulum membrane. phosphatidylethanolamine (1-16:0, 2-16:1) transport, ER membrane-cell envelope (arm), encoded by I2GVV4_TETBL or I2H521_TETBL or I2H6B3_TETBL.
- 1.0288e-10 prot_I2GVV4 [cytoplasm] + pmet_r_3885 [endoplasmic reticulum membrane] => phosphatidylethanolamine (1-16:0, 2-16:1) [cell envelope]. phosphatidylethanolamine (1-16:0, 2-16:1) transport, ER membrane-cell envelope (No1), encoded by I2GVV4_TETBL.
- phosphatidylethanolamine (1-16:0, 2-16:1) => pmet_r_3885_REV in the cell envelope. phosphatidylethanolamine (1-16:0, 2-16:1) transport, ER membrane-cell envelope (reversible) (arm), encoded by I2GVV4_TETBL or I2H521_TETBL or I2H6B3_TETBL.
- 1.0288e-10 prot_I2GVV4 [cytoplasm] + pmet_r_3885_REV [cell envelope] => phosphatidylethanolamine (1-16:0, 2-16:1) [endoplasmic reticulum membrane]. phosphatidylethanolamine (1-16:0, 2-16:1) transport, ER membrane-cell envelope (reversible) (No1), encoded by I2GVV4_TETBL.
- phosphatidylethanolamine (1-16:0, 2-16:1) => pmet_r_3821_REV in the endoplasmic reticulum membrane. phosphatidylethanolamine (1-16:0, 2-16:1) transport, Golgi membrane-ER membrane (reversible) (arm), encoded by I2GVV4_TETBL or I2H521_TETBL or I2H6B3_TETBL.
- 1.0288e-10 prot_I2GVV4 [cytoplasm] + pmet_r_3821_REV [endoplasmic reticulum membrane] => phosphatidylethanolamine (1-16:0, 2-16:1) [Golgi membrane]. phosphatidylethanolamine (1-16:0, 2-16:1) transport, Golgi membrane-ER membrane (reversible) (No1), encoded by I2GVV4_TETBL.
- phosphatidylethanolamine (1-16:0, 2-16:1) => pmet_r_3821 in the Golgi membrane. phosphatidylethanolamine (1-16:0, 2-16:1) transport, Golgi membrane-ER membrane (arm), encoded by I2GVV4_TETBL or I2H521_TETBL or I2H6B3_TETBL.
- pmet_r_3821 [Golgi membrane] + 1.0288e-10 prot_I2H521 [cytoplasm] => phosphatidylethanolamine (1-16:0, 2-16:1) [endoplasmic reticulum membrane]. phosphatidylethanolamine (1-16:0, 2-16:1) transport, Golgi membrane-ER membrane (No2), encoded by I2H521_TETBL.
- pmet_r_3821 [Golgi membrane] + 1.0288e-10 prot_I2H6B3 [cytoplasm] => phosphatidylethanolamine (1-16:0, 2-16:1) [endoplasmic reticulum membrane]. phosphatidylethanolamine (1-16:0, 2-16:1) transport, Golgi membrane-ER membrane (No3), encoded by I2H6B3_TETBL.
- 1.0288e-10 prot_I2H521 [cytoplasm] + pmet_r_3821_REV [endoplasmic reticulum membrane] => phosphatidylethanolamine (1-16:0, 2-16:1) [Golgi membrane]. phosphatidylethanolamine (1-16:0, 2-16:1) transport, Golgi membrane-ER membrane (reversible) (No2), encoded by I2H521_TETBL.
- 1.0288e-10 prot_I2H6B3 [cytoplasm] + pmet_r_3821_REV [endoplasmic reticulum membrane] => phosphatidylethanolamine (1-16:0, 2-16:1) [Golgi membrane]. phosphatidylethanolamine (1-16:0, 2-16:1) transport, Golgi membrane-ER membrane (reversible) (No3), encoded by I2H6B3_TETBL.
- 1.0288e-10 prot_I2H521 [cytoplasm] + pmet_r_3885_REV [cell envelope] => phosphatidylethanolamine (1-16:0, 2-16:1) [endoplasmic reticulum membrane]. phosphatidylethanolamine (1-16:0, 2-16:1) transport, ER membrane-cell envelope (reversible) (No2), encoded by I2H521_TETBL.
- 1.0288e-10 prot_I2H6B3 [cytoplasm] + pmet_r_3885_REV [cell envelope] => phosphatidylethanolamine (1-16:0, 2-16:1) [endoplasmic reticulum membrane]. phosphatidylethanolamine (1-16:0, 2-16:1) transport, ER membrane-cell envelope (reversible) (No3), encoded by I2H6B3_TETBL.
- 1.0288e-10 prot_I2H521 [cytoplasm] + pmet_r_3885 [endoplasmic reticulum membrane] => phosphatidylethanolamine (1-16:0, 2-16:1) [cell envelope]. phosphatidylethanolamine (1-16:0, 2-16:1) transport, ER membrane-cell envelope (No2), encoded by I2H521_TETBL.
- 1.0288e-10 prot_I2H6B3 [cytoplasm] + pmet_r_3885 [endoplasmic reticulum membrane] => phosphatidylethanolamine (1-16:0, 2-16:1) [cell envelope]. phosphatidylethanolamine (1-16:0, 2-16:1) transport, ER membrane-cell envelope (No3), encoded by I2H6B3_TETBL.
- 1.0288e-10 prot_I2GVV4 [cytoplasm] + pmet_r_3822 [Golgi membrane] => phosphatidylethanolamine (1-16:1, 2-16:1) [endoplasmic reticulum membrane]. phosphatidylethanolamine (1-16:1, 2-16:1) transport, Golgi membrane-ER membrane (No1), encoded by I2GVV4_TETBL.
- phosphatidylethanolamine (1-16:1, 2-16:1) [endoplasmic reticulum membrane] => 0.687939 phosphatidylethanolamine backbone [endoplasmic reticulum membrane] + 0.508826 C16:1 chain [cytoplasm]. phosphatidylethanolamine (1-16:1, 2-16:1) [endoplasmic reticulum membrane] SLIME rxn, no gene assigned. NOTES: pseudo-reaction part of the SLIMEr formalism (PR #112); units in mg/gDWh
- phosphatidylethanolamine (1-16:1, 2-16:1) [endoplasmic reticulum membrane] => phosphatidylethanolamine (1-16:1, 2-16:1) [lipid particle]. phosphatidylethanolamine (1-16:1, 2-16:1) transport, ER membrane-lipid particle, no gene assigned.
- phosphatidylethanolamine (1-16:1, 2-16:1) [lipid particle] => phosphatidylethanolamine (1-16:1, 2-16:1) [endoplasmic reticulum membrane]. phosphatidylethanolamine (1-16:1, 2-16:1) transport, ER membrane-lipid particle (reversible), no gene assigned.
- phosphatidylethanolamine (1-16:1, 2-16:1) [endoplasmic reticulum membrane] => phosphatidylethanolamine (1-16:1, 2-16:1) [mitochondrial membrane]. phosphatidylethanolamine (1-16:1, 2-16:1) transport, mitochondrial membrane-ER membrane (reversible), no gene assigned.
- phosphatidylethanolamine (1-16:1, 2-16:1) [mitochondrial membrane] => phosphatidylethanolamine (1-16:1, 2-16:1) [endoplasmic reticulum membrane]. phosphatidylethanolamine (1-16:1, 2-16:1) transport, mitochondrial membrane-ER membrane, no gene assigned.
- phosphatidylethanolamine (1-16:1, 2-16:1) [endoplasmic reticulum membrane] => phosphatidylethanolamine (1-16:1, 2-16:1) [vacuolar membrane]. phosphatidylethanolamine (1-16:1, 2-16:1) transport, vacuolar membrane-ER membrane (reversible), no gene assigned.
- phosphatidylethanolamine (1-16:1, 2-16:1) [vacuolar membrane] => phosphatidylethanolamine (1-16:1, 2-16:1) [endoplasmic reticulum membrane]. phosphatidylethanolamine (1-16:1, 2-16:1) transport, vacuolar membrane-ER membrane, no gene assigned.
- phosphatidylethanolamine (1-16:1, 2-16:1) => pmet_r_3886 in the endoplasmic reticulum membrane. phosphatidylethanolamine (1-16:1, 2-16:1) transport, ER membrane-cell envelope (arm), encoded by I2GVV4_TETBL or I2H521_TETBL or I2H6B3_TETBL.
- 1.0288e-10 prot_I2GVV4 [cytoplasm] + pmet_r_3886 [endoplasmic reticulum membrane] => phosphatidylethanolamine (1-16:1, 2-16:1) [cell envelope]. phosphatidylethanolamine (1-16:1, 2-16:1) transport, ER membrane-cell envelope (No1), encoded by I2GVV4_TETBL.
- phosphatidylethanolamine (1-16:1, 2-16:1) => pmet_r_3886_REV in the cell envelope. phosphatidylethanolamine (1-16:1, 2-16:1) transport, ER membrane-cell envelope (reversible) (arm), encoded by I2GVV4_TETBL or I2H521_TETBL or I2H6B3_TETBL.
- 1.0288e-10 prot_I2GVV4 [cytoplasm] + pmet_r_3886_REV [cell envelope] => phosphatidylethanolamine (1-16:1, 2-16:1) [endoplasmic reticulum membrane]. phosphatidylethanolamine (1-16:1, 2-16:1) transport, ER membrane-cell envelope (reversible) (No1), encoded by I2GVV4_TETBL.
- phosphatidylethanolamine (1-16:1, 2-16:1) => pmet_r_3822_REV in the endoplasmic reticulum membrane. phosphatidylethanolamine (1-16:1, 2-16:1) transport, Golgi membrane-ER membrane (reversible) (arm), encoded by I2GVV4_TETBL or I2H521_TETBL or I2H6B3_TETBL.
- 1.0288e-10 prot_I2GVV4 [cytoplasm] + pmet_r_3822_REV [endoplasmic reticulum membrane] => phosphatidylethanolamine (1-16:1, 2-16:1) [Golgi membrane]. phosphatidylethanolamine (1-16:1, 2-16:1) transport, Golgi membrane-ER membrane (reversible) (No1), encoded by I2GVV4_TETBL.
- phosphatidylethanolamine (1-16:1, 2-16:1) => pmet_r_3822 in the Golgi membrane. phosphatidylethanolamine (1-16:1, 2-16:1) transport, Golgi membrane-ER membrane (arm), encoded by I2GVV4_TETBL or I2H521_TETBL or I2H6B3_TETBL.
- 1.0288e-10 prot_I2H521 [cytoplasm] + pmet_r_3822 [Golgi membrane] => phosphatidylethanolamine (1-16:1, 2-16:1) [endoplasmic reticulum membrane]. phosphatidylethanolamine (1-16:1, 2-16:1) transport, Golgi membrane-ER membrane (No2), encoded by I2H521_TETBL.
- 1.0288e-10 prot_I2H6B3 [cytoplasm] + pmet_r_3822 [Golgi membrane] => phosphatidylethanolamine (1-16:1, 2-16:1) [endoplasmic reticulum membrane]. phosphatidylethanolamine (1-16:1, 2-16:1) transport, Golgi membrane-ER membrane (No3), encoded by I2H6B3_TETBL.
- 1.0288e-10 prot_I2H521 [cytoplasm] + pmet_r_3822_REV [endoplasmic reticulum membrane] => phosphatidylethanolamine (1-16:1, 2-16:1) [Golgi membrane]. phosphatidylethanolamine (1-16:1, 2-16:1) transport, Golgi membrane-ER membrane (reversible) (No2), encoded by I2H521_TETBL.
- 1.0288e-10 prot_I2H6B3 [cytoplasm] + pmet_r_3822_REV [endoplasmic reticulum membrane] => phosphatidylethanolamine (1-16:1, 2-16:1) [Golgi membrane]. phosphatidylethanolamine (1-16:1, 2-16:1) transport, Golgi membrane-ER membrane (reversible) (No3), encoded by I2H6B3_TETBL.
- 1.0288e-10 prot_I2H521 [cytoplasm] + pmet_r_3886_REV [cell envelope] => phosphatidylethanolamine (1-16:1, 2-16:1) [endoplasmic reticulum membrane]. phosphatidylethanolamine (1-16:1, 2-16:1) transport, ER membrane-cell envelope (reversible) (No2), encoded by I2H521_TETBL.
- 1.0288e-10 prot_I2H6B3 [cytoplasm] + pmet_r_3886_REV [cell envelope] => phosphatidylethanolamine (1-16:1, 2-16:1) [endoplasmic reticulum membrane]. phosphatidylethanolamine (1-16:1, 2-16:1) transport, ER membrane-cell envelope (reversible) (No3), encoded by I2H6B3_TETBL.
- 1.0288e-10 prot_I2H521 [cytoplasm] + pmet_r_3886 [endoplasmic reticulum membrane] => phosphatidylethanolamine (1-16:1, 2-16:1) [cell envelope]. phosphatidylethanolamine (1-16:1, 2-16:1) transport, ER membrane-cell envelope (No2), encoded by I2H521_TETBL.
- 1.0288e-10 prot_I2H6B3 [cytoplasm] + pmet_r_3886 [endoplasmic reticulum membrane] => phosphatidylethanolamine (1-16:1, 2-16:1) [cell envelope]. phosphatidylethanolamine (1-16:1, 2-16:1) transport, ER membrane-cell envelope (No3), encoded by I2H6B3_TETBL.
- 1.0288e-10 prot_I2GVV4 [cytoplasm] + pmet_r_3823 [Golgi membrane] => phosphatidylethanolamine (1-18:0, 2-16:1) [endoplasmic reticulum membrane]. phosphatidylethanolamine (1-18:0, 2-16:1) transport, Golgi membrane-ER membrane (No1), encoded by I2GVV4_TETBL.
- phosphatidylethanolamine (1-18:0, 2-16:1) [endoplasmic reticulum membrane] => 0.718008 phosphatidylethanolamine backbone [endoplasmic reticulum membrane] + 0.254413 C16:1 chain [cytoplasm] + 0.284483 C18:0 chain [cytoplasm]. phosphatidylethanolamine (1-18:0, 2-16:1) [endoplasmic reticulum membrane] SLIME rxn, no gene assigned. NOTES: pseudo-reaction part of the SLIMEr formalism (PR #112); units in mg/gDWh
- phosphatidylethanolamine (1-18:0, 2-16:1) [endoplasmic reticulum membrane] => phosphatidylethanolamine (1-18:0, 2-16:1) [lipid particle]. phosphatidylethanolamine (1-18:0, 2-16:1) transport, ER membrane-lipid particle, no gene assigned.
- phosphatidylethanolamine (1-18:0, 2-16:1) [lipid particle] => phosphatidylethanolamine (1-18:0, 2-16:1) [endoplasmic reticulum membrane]. phosphatidylethanolamine (1-18:0, 2-16:1) transport, ER membrane-lipid particle (reversible), no gene assigned.
- phosphatidylethanolamine (1-18:0, 2-16:1) [endoplasmic reticulum membrane] => phosphatidylethanolamine (1-18:0, 2-16:1) [mitochondrial membrane]. phosphatidylethanolamine (1-18:0, 2-16:1) transport, mitochondrial membrane-ER membrane (reversible), no gene assigned.
- phosphatidylethanolamine (1-18:0, 2-16:1) [mitochondrial membrane] => phosphatidylethanolamine (1-18:0, 2-16:1) [endoplasmic reticulum membrane]. phosphatidylethanolamine (1-18:0, 2-16:1) transport, mitochondrial membrane-ER membrane, no gene assigned.
- phosphatidylethanolamine (1-18:0, 2-16:1) [endoplasmic reticulum membrane] => phosphatidylethanolamine (1-18:0, 2-16:1) [vacuolar membrane]. phosphatidylethanolamine (1-18:0, 2-16:1) transport, vacuolar membrane-ER membrane (reversible), no gene assigned.
- phosphatidylethanolamine (1-18:0, 2-16:1) [vacuolar membrane] => phosphatidylethanolamine (1-18:0, 2-16:1) [endoplasmic reticulum membrane]. phosphatidylethanolamine (1-18:0, 2-16:1) transport, vacuolar membrane-ER membrane, no gene assigned.